UMP biosynthesis via de novo pathway in Paracoccus lichenicola

Class: Pyrimidine metabolism. Proteins placed by automatic annotation (unreviewed entries).

Sub-pathway: (S)-dihydroorotate from bicarbonate
Step 1 of 3: carbamoyl-phosphate synthase (glutamine-hydrolyzing) (EC 6.3.5.5); glutaminase (EC 3.5.1.2). Genes: carA (GIY56_02895, A0A6L6HLV7)
  hydrogencarbonate + L-glutamine + 2 ATP + H2O = carbamoyl phosphate + L-glutamate + 2 ADP + phosphate + 2 H(+) [RHEA:18633]
  L-glutamine + H2O = L-glutamate + NH4(+) [RHEA:15889]
Step 1 of 3: carbamoyl-phosphate synthase (glutamine-hydrolyzing) (EC 6.3.5.5); carbamoyl-phosphate synthase (ammonia) (EC 6.3.4.16). Genes: carB (GIY56_08200, A0A6L6HM57)
  hydrogencarbonate + L-glutamine + 2 ATP + H2O = carbamoyl phosphate + L-glutamate + 2 ADP + phosphate + 2 H(+) [RHEA:18633]
  hydrogencarbonate + NH4(+) + 2 ATP = carbamoyl phosphate + 2 ADP + phosphate + 2 H(+) [RHEA:18029]
Step 2 of 3: aspartate carbamoyltransferase (EC 2.1.3.2). Genes: pyrB (GIY56_06375, A0A6L6HL71)
  carbamoyl phosphate + L-aspartate = N-carbamoyl-L-aspartate + phosphate + H(+) [RHEA:20013]
Step 3 of 3: dihydroorotase (EC 3.5.2.3). Genes: pyrC (GIY56_00175, A0A6L6HKD5)
  (S)-dihydroorotate + H2O = N-carbamoyl-L-aspartate + H(+) [RHEA:24296]

Sub-pathway: orotate from (S)-dihydroorotate (quinone route)
Step 1 of 1: dihydroorotate dehydrogenase (quinone) (EC 1.3.5.2). Genes: pyrD (GIY56_05150, A0A6L6HMG9)
  (S)-dihydroorotate + a quinone = orotate + a quinol [RHEA:30187]

Sub-pathway: UMP from orotate
Step 1 of 2: orotate phosphoribosyltransferase (EC 2.4.2.10). Genes: pyrE (GIY56_00180, A0A6L6HK05)
  orotidine 5'-phosphate + diphosphate = orotate + 5-phospho-alpha-D-ribose 1-diphosphate [RHEA:10380]
Step 2 of 2: orotidine-5'-phosphate decarboxylase (EC 4.1.1.23). Genes: pyrF (GIY56_09375, A0A6L6HT58)
  orotidine 5'-phosphate + H(+) = UMP + CO2 [RHEA:11596]
